# Vibrio fortis NH-2

Carbohydrate-active enzymes of this genome, by CAZy family (locus or protein name [GenBank protein]).
Taxonomy ID: 212667
Lineage: cellular organisms; Bacteria; Pseudomonadati; Pseudomonadota; Gammaproteobacteria; Vibrionales; Vibrionaceae; Vibrio
Glycoside Hydrolases (GH) in 53 proteins; GlycosylTransferases (GT) in 32 proteins; Polysaccharide Lyases (PL) in 9 proteins; Carbohydrate Esterases (CE) in 3 proteins; Auxiliary Activitys (AA) in 1 proteins; Carbohydrate-Binding Modules (CBM) in 24 proteins

GH1 (1): WEU34_16400 [XXG14429.1]
GH2 (3): WEU34_22290 [XXG14842.1]; WEU34_11000 [XXG11476.1]; WEU34_10970 (EbgA) [XXG11470.1]
GH3 (4): WEU34_02525 (NagZ) [XXG12506.1]; WEU34_07325 [XXG10779.1]; WEU34_22780 [XXG14932.1]; WEU34_22700 [XXG14918.1]
GH4 (1): WEU34_21650 [XXG14994.1]
GH9 (1): WEU34_11430 [XXG11560.1]
GH13 (6): WEU34_17435 [XXG14630.1]; WEU34_16855 [XXG14518.1]; WEU34_16870 [XXG14521.1]; WEU34_10685 (TreC) [XXG11415.1]; WEU34_00035 [XXG12076.1]; WEU34_16480 [XXG14445.1]
GH13+CBM69 (1): WEU34_14830 [XXG14723.1]
GH16 (2): WEU34_22795 [XXG14935.1]; WEU34_19845 [XXG13774.1]
GH17 (2): WEU34_22470 [XXG14875.1]; WEU34_22465 [XXG14874.1]
GH18+CBM5 (1): WEU34_15425 [XXG14246.1]
GH18+CBM5+CBM73 (1): WEU34_07445 [XXG10802.1]
GH20 (2): WEU34_03800 [XXG12721.1]; WEU34_11440 [XXG11562.1]
GH23 (5): WEU34_03290 (MltF) [XXG12645.1]; WEU34_02555 (SltY) [XXG12512.1]; WEU34_12160 (MltC) [XXG11690.1]; WEU34_02590 [XXG12519.1]; WEU34_05425 [XXG13026.1]
GH23+CBM50+CBM50+CBM50 (1): WEU34_10450 [XXG11370.1]
GH36 (2): WEU34_21865 [XXG15035.1]; WEU34_22275 [XXG14839.1]
GH38 (1): WEU34_18725 (MngB) [XXG13573.1]
GH63 (1): WEU34_10995 (YgjK) [XXG11475.1]
GH73 (1): WEU34_04010 (FlgJ) [XXG12762.1]
GH77 (1): WEU34_16960 (MalQ) [XXG14537.1]
GH81 (1): WEU34_22805 [XXG14937.1]
GH94 (1): WEU34_11445 [XXG11563.1]
GH102 (1): WEU34_03370 (MltA) [XXG12660.1]
GH103 (1): WEU34_09885 [XXG11263.1]
GH133 (1): WEU34_16845 [XXG14516.1]
GH149 (1): WEU34_22840 [XXG14944.1]
GH161 (1): WEU34_21375 [XXG14946.1]
GHnc (2): WEU34_11680 [XXG13412.1]; WEU34_06775 [XXG13279.1]
GT1 (1): WEU34_01810 [XXG12373.1]
GT2 (10): WEU34_19840 [XXG13773.1]; WEU34_03870 [XXG12734.1]; WEU34_19870 [XXG13779.1]; WEU34_08365 [XXG10972.1]; WEU34_00770 [XXG12204.1]; WEU34_00995 [XXG12247.1]; WEU34_00980 [XXG12244.1]; WEU34_07105 [XXG10740.1]; WEU34_00985 [XXG12245.1]; WEU34_05470 [XXG13035.1]
GT4 (4): WEU34_07060 [XXG10731.1]; WEU34_07100 [XXG10739.1]; WEU34_07070 [XXG10733.1]; WEU34_07065 [XXG10732.1]
GT5 (1): WEU34_05135 (GlgA) [XXG12973.1]
GT9 (3): WEU34_00765 [XXG12203.1]; WEU34_00775 [XXG12205.1]; WEU34_00850 (WaaF) [XXG12219.1]
GT19 (1): WEU34_10495 (LpxB) [XXG11379.1]
GT28 (1): WEU34_02140 (MurG) [XXG12432.1]
GT30 (1): WEU34_00845 (WaaA) [XXG12218.1]
GT35 (1): WEU34_16955 [XXG14536.1]
GT51 (2): WEU34_13040 [XXG11843.1]; WEU34_11495 (MrcB) [XXG11572.1]
GT83 (1): WEU34_05475 [XXG13036.1]
GT119 (2): WEU34_03520 (RodA) [XXG12688.1]; WEU34_02135 (FtsW) [XXG12431.1]
GT134 (1): WEU34_00970 (WzY) [XXG12242.1]
GTnc (3): WEU34_00830 (PseG) [XXG13333.1]; WEU34_07090 [XXG10737.1]; WEU34_00795 [XXG12209.1]
PL6+CBMnc+CBM106 (1): WEU34_15915 [XXG14338.1]
PL7 (2): WEU34_20880 [XXG13964.1]; WEU34_03225 [XXG12633.1]
PL7+PL7 (1): WEU34_07275 [XXG10771.1]
PL17 (2): WEU34_18000 [XXG13438.1]; WEU34_18005 [XXG13439.1]
PL38 (1): WEU34_18065 [XXG13450.1]
CE4 (1): WEU34_15180 (PuuE) [XXG14199.1]
CE9 (1): WEU34_10105 (NagA) [XXG11304.1]
CE11 (1): WEU34_02165 (LpxC) [XXG12437.1]
AA10+CBM5 (1): WEU34_19810 [XXG14770.1]
CBM4 (1): WEU34_22695 [XXG14917.1]
CBM5+GH18+CBM5 (1): WEU34_18365 [XXG13506.1]
CBM5+GH19 (1): WEU34_03000 [XXG12591.1]
CBM32+PL7 (2): WEU34_08470 [XXG10991.1]; WEU34_07280 [XXG10772.1]
CBM34+GH13 (2): WEU34_16525 [XXG14454.1]; WEU34_09275 (MalZ) [XXG11147.1]
CBM41+CBM48+GH13 (1): WEU34_16865 (PulA) [XXG14520.1]
CBM48+GH13 (2): WEU34_16965 (GlgB) [XXG14538.1]; WEU34_16825 (GlgX) [XXG14512.1]
CBM50 (2): WEU34_11815 (NlpD) [XXG11623.1]; WEU34_14145 [XXG12024.1]
CBM50+CBM50+CBM50 (1): WEU34_01210 [XXG12275.1]
CBM69 (1): WEU34_16490 [XXG14447.1]
CBMnc (1): WEU34_17465 [XXG14636.1]